Organism: Triticum turgidum
Source: MapMan bin assignment (PLAZA 5.0)

Protein kinase component (2):
TRITD2Av1G259830, TRITD2Bv1G222460

Kinase component (6):
TRITD6Bv1G098870, TRITD2Av1G197950, TRITD7Av1G140720, TRITD6Av1G121880, TRITD7Bv1G094010, TRITD2Bv1G161720

Dynamically associated protein kinase (9):
TRITD1Av1G006120, TRITD4Bv1G127220, TRITD1Bv1G007290, TRITD5Av1G233470, TRITD3Bv1G279720, TRITD4Av1G044020, TRITD7Bv1G222980, TRITD5Bv1G232930, TRITD3Av1G284150

MapMan bin: External stimuli response > pathogen > pattern-triggered immunity (PTI) network > bacterial elicitor response > FLS2-BAK1 flagellin receptor complex
Identifier: 26.9.1.1.1
Parent bin: External stimuli response > pathogen > pattern-triggered immunity (PTI) network > bacterial elicitor response
Child terms with annotated genes: External stimuli response > pathogen > pattern-triggered immunity (PTI) network > bacterial elicitor response > FLS2-BAK1 flagellin receptor complex > flagellin receptor protein kinase component (FLS2) (2); External stimuli response > pathogen > pattern-triggered immunity (PTI) network > bacterial elicitor response > FLS2-BAK1 flagellin receptor complex > co-receptor kinase component (BAK1) (6); External stimuli response > pathogen > pattern-triggered immunity (PTI) network > bacterial elicitor response > FLS2-BAK1 flagellin receptor complex > dynamically associated protein kinase (BIK1) (9)
